# RNA biosynthesis > transcriptional regulation > AHL transcription factor superfamily > clade-A transcription factor (AHL)

Organism: Durio zibethinus
Source: MapMan bin assignment (PLAZA 5.0)

Genes assigned to this bin (24):
Duzib116G0561, Duzib138G0254, Duzib114G0770, Duzib248G0144, Duzib147G1473, Duzib052G1140, Duzib205G1244, Duzib132G0150, Duzib084G0270, Duzib264G0247, Duzib205G1580, Duzib093G0476, Duzib052G1155, Duzib212G0350, Duzib151G1007, Duzib106G1182, Duzib084G0023, Duzib041G0591, Duzib068G0368, Duzib068G0362, Duzib177G1085, Duzib133G0036, Duzib128G0948, Duzib106G1582

Identifier: 15.5.8.1
Parent bin: RNA biosynthesis > transcriptional regulation > AHL transcription factor superfamily
